Organism: Arabidopsis thaliana
Source: MapMan bin assignment (Mercator4 X4, Ensembl Plants 39)

Membrane subcomplex M (7):
- ndhD (NADH dehydrogenase subunit 4)
- ndhF (NADH dehydrogenase subunit 5)
- ndhB (NADH dehydrogenase subunit 2)
- ndhA (NADH dehydrogenase subunit 1)
- ndhE (NADH dehydrogenase subunit 4L)
- ndhG (NADH dehydrogenase subunit 6)
- ndhC (NADH dehydrogenase subunit 3)

Subcomplex A (7):
- ndhH (NADH dehydrogenase subunit 7)
- ndhI (NADH dehydrogenase subunit I)
- ndhJ (NADH dehydrogenase subunit J)
- ndhK (NADH dehydrogenase subunit K)
- NdhL (inorganic carbon transport protein-like protein)
- NdhN (oxidoreductases, acting on NADH or NADPH, quinone or similar compound as acceptor)
- NdhO (NAD(P)H:plastoquinone dehydrogenase complex subunit O)

Subcomplex B (4):
PnsB2, PnsB4, PnsB3, PnsB5

Lumen subcomplex L (4):
- PnsL1 (PsbP-like protein 2)
- PnsL3 (PsbQ-like 1)
- PnsL4 (FK506-binding protein 16-2)
- Pnsl5 (cyclophilin 20-2)

Electron donor-binding subcomplex E (3):
NdhU, NdhS, AT2G04039

Assembly and stabilization (12):
AT2G35130, AT4G21445, Cpn60alpha2, CPN60B, Cpn60beta3, Cpn60beta4, CRR3, CRR41, CRR42, CRR6, CRR7, NDF5

MapMan bin: Photosynthesis > photophosphorylation > chlororespiration > NADH dehydrogenase-like (NDH) complex
Identifier: 1.1.8.1
Parent bin: Photosynthesis > photophosphorylation > chlororespiration
Child terms with annotated genes: Photosynthesis > photophosphorylation > chlororespiration > NADH dehydrogenase-like (NDH) complex > membrane subcomplex M (7); Photosynthesis > photophosphorylation > chlororespiration > NADH dehydrogenase-like (NDH) complex > subcomplex A (7); Photosynthesis > photophosphorylation > chlororespiration > NADH dehydrogenase-like (NDH) complex > subcomplex B (4); Photosynthesis > photophosphorylation > chlororespiration > NADH dehydrogenase-like (NDH) complex > lumen subcomplex L (4); Photosynthesis > photophosphorylation > chlororespiration > NADH dehydrogenase-like (NDH) complex > electron donor-binding subcomplex E (3); Photosynthesis > photophosphorylation > chlororespiration > NADH dehydrogenase-like (NDH) complex > assembly and stabilization (12)
